Organism: Aspergillus oryzae RIB40. Proteins placed by automatic annotation (unreviewed entries).

Sub-pathway: 2-hydroxy-3-oxobutyl phosphate from D-ribulose 5-phosphate
Step 1 of 1: 3,4-dihydroxy-2-butanone-4-phosphate synthase (EC 4.1.99.12). Genes: AO090003000439 (Q2ULE7)
  D-ribulose 5-phosphate = (2S)-2-hydroxy-3-oxobutyl phosphate + formate + H(+) [RHEA:18457]

Sub-pathway: riboflavin from 2-hydroxy-3-oxobutyl phosphate and 5-amino-6-(D-ribitylamino)uracil
Step 1 of 2: 6,7-dimethyl-8-ribityllumazine synthase (EC 2.5.1.78). Genes: AO090003000004 (Q2UMH1)
  (2S)-2-hydroxy-3-oxobutyl phosphate + 5-amino-6-(D-ribitylamino)uracil = 6,7-dimethyl-8-(1-D-ribityl)lumazine + phosphate + 2 H2O + H(+) [RHEA:26152]

Pathway: riboflavin biosynthesis (cofactor biosynthesis) in Aspergillus oryzae RIB40.
